Organism: Micavibrio aeruginosavorus ARL-13. Proteins placed by automatic annotation (unreviewed entries).

Member: ribonucleoside-diphosphate reductase (EC 1.17.4.1). Genes: MICA_2358 (G2KMG7), MICA_2367 (G2KMH6)
  a 2'-deoxyribonucleoside 5'-diphosphate + [thioredoxin]-disulfide + H2O = a ribonucleoside 5'-diphosphate + [thioredoxin]-dithiol [RHEA:23252]

Pathway: DNA replication (genetic information processing) in Micavibrio aeruginosavorus ARL-13.
